Organism: Setaria italica
Source: MapMan bin assignment (PLAZA 5.0)

Genes assigned to this bin (2):
- Seita.6G117900
- Seita.2G165800

MapMan bin: Amino acid metabolism > biosynthesis > aspartate family > aspartate-derived amino acids > bifunctional homoserine dehydrogenase and aspartate kinase
Identifier: 4.1.2.2.4
Parent bin: Amino acid metabolism > biosynthesis > aspartate family > aspartate-derived amino acids
